Heme O biosynthesis in Ferruginivarius sediminum

Class: Porphyrin-containing compound metabolism. Proteins placed by automatic annotation (unreviewed entries).

Sub-pathway: heme O from protoheme
Step 1 of 1: heme o synthase (EC 2.5.1.141). Genes: ctaB (DRB17_03520, A0A369TEA5)
  heme b + (2E,6E)-farnesyl diphosphate + H2O = Fe(II)-heme o + diphosphate [RHEA:28070]
